Organism: Marinobacter profundi. Proteins placed by automatic annotation (unreviewed entries).

Sub-pathway: lipid IV(A) from (3R)-3-hydroxytetradecanoyl-[acyl-carrier-protein] and UDP-N-acetyl-alpha-D-glucosamine
Step 1 of 6: acyl-[acyl-carrier-protein]--UDP-N-acetylglucosamine O-acyltransferase (EC 2.3.1.129). Genes: lpxA (CLH61_05315, A0A2G1UPR5)
  a (3R)-hydroxyacyl-[ACP] + UDP-N-acetyl-alpha-D-glucosamine = a UDP-3-O-[(3R)-3-hydroxyacyl]-N-acetyl-alpha-D-glucosamine + holo-[ACP] [RHEA:67812]
Step 2 of 6: UDP-3-O-acyl-N-acetylglucosamine deacetylase (EC 3.5.1.108). Genes: lpxC (CLH61_11820, A0A2G1UKJ1)
  a UDP-3-O-[(3R)-3-hydroxyacyl]-N-acetyl-alpha-D-glucosamine + H2O = a UDP-3-O-[(3R)-3-hydroxyacyl]-alpha-D-glucosamine + acetate [RHEA:67816]
Step 4 of 6: UDP-2,3-diacylglucosamine diphosphatase (EC 3.6.1.54). Genes: lpxH (CLH61_04660, A0A2G1UPG8)
  UDP-2-N,3-O-bis[(3R)-3-hydroxytetradecanoyl]-alpha-D-glucosamine + H2O = 2-N,3-O-bis[(3R)-3-hydroxytetradecanoyl]-alpha-D-glucosaminyl 1-phosphate + UMP + 2 H(+) [RHEA:25213]
Step 6 of 6: tetraacyldisaccharide 4'-kinase (EC 2.7.1.130). Genes: lpxK (CLH61_04210, A0A2G1UPD9)
  a lipid A disaccharide + ATP = a lipid IVA + ADP + H(+) [RHEA:67840]

Pathway: lipid IV(A) biosynthesis (glycolipid biosynthesis) in Marinobacter profundi.
